Pathway: Fanconi anemia pathway - Glossina fuscipes (tsetse fly)
KEGG pathway gfs03460
Organism: Glossina fuscipes (tsetse fly) (Eukaryotes > Animals > Insects > Diptera)
Projected from a reference pathway through KEGG orthologs, so not all of it need apply to this organism.
Class: Genetic Information Processing > Replication and repair

Interactions and regulation (reference wiring, genes placed by orthology):
  Key: -> activation, -| inhibition, => induced expression, =| repressed expression, --- binding, -+- dissociation, ..> indirect effect, -/- lost interaction, ... state change.
  mei-41 phosphorylates Fancm and FANCI
  the complex of Usp1 + 119640964 [WDR48] -| Fancl
  The complex of Fancm + Fancl ubiquitinates FANCI and Fancd2
  the complex of Blm + Top3alpha/Top3beta --- Fancm; RPA2/RPA3/119643496 [RFA1]

Genes:
  mei-41 (119637590): serine/threonine-protein kinase ATR [K06640; EC 2.7.11.1]
  Fancm (119641383): uncharacterized protein LOC119641383 [K10896]
  Fancl (119643199): E3 ubiquitin-protein ligase FANCL [K10606; EC 2.3.2.27]
  119640964: WD repeat-containing protein 48 homolog [K15361]
  Usp1 (119638555): uncharacterized protein LOC119638555 [K11832; EC 3.4.19.12]
  FANCI (119641343): Fanconi anemia group I protein [K10895]
  Fancd2 (119640754): Fanconi anemia group D2 protein homolog [K10891]
  119639993: DNA repair protein RAD51 homolog 3 [K10870]
  spn-A (119640825): DNA repair protein RAD51 homolog 1 [K04482]
  119642081: LOW QUALITY PROTEIN: DNA repair protein RAD51 homolog 1-like [K04482]
  Mlh1 (119641369): DNA mismatch repair protein Mlh1 isoform X1 [K08734]
  Pms2 (119636975): mismatch repair endonuclease PMS2 [K10858]
  Rev1 (119632313): DNA repair protein REV1 [K03515; EC 2.7.7.-]
  DNApol-zeta (119636822): DNA polymerase zeta catalytic subunit isoform X1 [K02350; EC 2.7.7.7]
  DNApol-eta (119644954): DNA polymerase eta [K03509; EC 2.7.7.7]
  PolI (119634418): DNA polymerase iota isoform X1 [K03510; EC 2.7.7.7]
  Top3alpha (119635968): DNA topoisomerase 3-alpha isoform X1 [K03165; EC 5.6.2.1]
  Top3beta (119645114): DNA topoisomerase 3-beta [K03165; EC 5.6.2.1]
  Blm (119637888): LOW QUALITY PROTEIN: Bloom syndrome protein homolog [K10901; EC 5.6.2.4]
  RpA-70 (119634987): replication protein
  119643496: deoxynucleotidyltransferase terminal-interacting protein 2-like [K07466]
  RPA2 (119634367): replication protein [K10739]
  RPA3 (119634128): uncharacterized protein LOC119634128 [K10740]
  mus81 (119645277): crossover junction endonuclease MUS81 [K08991; EC 3.1.22.-]
  mms4 (119636493): crossover junction endonuclease EME1 [K10882; EC 3.1.22.-]
  mei-9 (119635085): DNA repair endonuclease XPF [K10848; EC 3.1.-.-]
  Ercc1 (119636723): DNA excision repair protein ERCC-1 [K10849]
  slx1 (119639301): structure-specific endonuclease subunit SLX1 homolog [K15078; EC 3.6.1.-]
